Transport, Outer Membrane Porin in Mycobacterium intracellulare ATCC 13950
Subsystem of EMBL GEMs Mycobacterium intracellulare ATCC 13950, a genome-scale metabolic model of Mycobacterium intracellulare ATCC 13950. It holds 27 reactions and 1 gene.
The model file names no subsystems; reactions are grouped by the subsystem or pathway that their identifiers have in BiGG, VMH, KEGG or MetaCyc, so a group may be only a fragment of its pathway.

- 3 Hydroxyphenylacetic acid [extracellular space] ⇌ 3 Hydroxyphenylacetic acid [periplasm]. 3 hydroxyphenylacetic acid transport via diffusion extracellular to periplasm, encoded by OCU_RS38620 [WP_014380234_1].
- L-Arabinose [extracellular space] ⇌ L-Arabinose [periplasm]. L-arabinose transport via diffusion (extracellular to periplasm), no gene assigned.
- L-Arginine [extracellular space] ⇌ L-Arginine [periplasm]. L-arginine transport via diffusion (extracellular to periplasm), no gene assigned.
- Butanesulfonate [extracellular space] ⇌ Butanesulfonate [periplasm]. Butanesulfonate transport via diffusion (extracellular to periplasm), no gene assigned.
- Cadmium [extracellular space] ⇌ Cadmium [periplasm]. Cadmium (Cd+2) transport via diffusion (extracellular to periplasm), no gene assigned.
- L-Carnitine [extracellular space] ⇌ L-Carnitine [periplasm]. L-carnitine transport via diffusion (extracellular to periplasm), no gene assigned.
- Decanoate (n-C10:0) [extracellular space] ⇌ Decanoate (n-C10:0) [periplasm]. Decanoate transport via diffusion (extracellular to periplasm), no gene assigned.
- Ethanesulfonate [extracellular space] ⇌ Ethanesulfonate [periplasm]. Ethanesulfonate transport via diffusion (extracellular to periplasm), no gene assigned.
- Fe2+ [extracellular space] ⇌ Fe2+ [periplasm]. Iron (II) transport via diffusion (extracellular to periplasm), no gene assigned.
- D-Glucose [extracellular space] ⇌ D-Glucose [periplasm]. Glucose transport via diffusion (extracellular to periplasm), no gene assigned.
- Glycine betaine [extracellular space] ⇌ Glycine betaine [periplasm]. Glycine betaine transport via diffusion (extracellular to periplasm), no gene assigned.
- Reduced glutathione [extracellular space] ⇌ Reduced glutathione [periplasm]. Glutathione transport via diffusion (extracellular to periplasm), no gene assigned.
- H2O [extracellular space] ⇌ H2O [periplasm]. H2O transport via diffusion (extracellular to periplasm), spontaneous (no gene).
- 3-hydroxycinnamic acid [extracellular space] ⇌ 3-hydroxycinnamic acid [periplasm]. 3-hydroxycinnamic acid transport via diffusion (extracellular to periplasm), no gene assigned.
- 3-(3-hydroxy-phenyl)propionate [extracellular space] ⇌ 3-(3-hydroxy-phenyl)propionate [periplasm]. 3-(3-hydroxyphenyl)propionate transport via diffusion (extracellular to periplasm), no gene assigned.
- Isethionic acid [extracellular space] ⇌ Isethionic acid [periplasm]. Isethionate transport via diffusion (extracellular to periplasm), no gene assigned.
- L-Lysine [extracellular space] ⇌ L-Lysine [periplasm]. L-lysine transport via diffusion (extracellular to periplasm), no gene assigned.
- Magnesium [extracellular space] ⇌ Magnesium [periplasm]. Magnesium (Mg+2) transport via diffusion (extracellular to periplasm), no gene assigned.
- Methanesulfonate [extracellular space] ⇌ Methanesulfonate [periplasm]. Methanesulfonate transport via diffusion (extracellular to periplasm), no gene assigned.
- Nitrous oxide [extracellular space] ⇌ Nitrous oxide [periplasm]. Nitrious oxide transport via diffusion (extracellular to periplasm), no gene assigned.
- Ammonium [extracellular space] ⇌ Ammonium [periplasm]. Ammonia transport via diffusion (extracellular to periplasm), spontaneous (no gene).
- Nickel [extracellular space] ⇌ Nickel [periplasm]. Nickel transport via diffusion (extracellular to periplasm), no gene assigned.
- Nitric oxide [extracellular space] ⇌ Nitric oxide [periplasm]. Nitric oxide transport via diffusion (extracellular to periplasm), no gene assigned.
- Octanoate (n-C8:0) [extracellular space] ⇌ Octanoate (n-C8:0) [periplasm]. Octanoate transport via diffusion (extracellular to periplasm), no gene assigned.
- Shikimate [extracellular space] ⇌ Shikimate [periplasm]. Shikimate transport via diffusion (extracellular to periplasm), no gene assigned.
- Sulfoacetate [extracellular space] ⇌ Sulfoacetate [periplasm]. Sulfoaceate transport via diffusion (extracellular to periplasm), no gene assigned.
- Taurine [extracellular space] ⇌ Taurine [periplasm]. Taurine transport via diffusion (extracellular to periplasm), no gene assigned.